One subsystem of 16bestgem Heterosigma akashiwo, a genome-scale metabolic model of Heterosigma akashiwo: 3 reactions and 12 genes.

1. (R)-S-Lactoylglutathione methylglyoxal-lyase (isomerizing)
   (R)-S-lactoylglutathione <-> methylglyoxal + glutathione  (cytosol)
   Genes: (H_akashiwo_Contig445_1_1 and H_akashiwo_Contig154_13_1) or (H_akashiwo_Contig10_101_1) or (H_akashiwo_Contig601_13_1) or (H_akashiwo_Contig319_2_1)

2. S-(2-Hydroxyacyl)glutathione hydrolase
   (R)-S-lactoylglutathione + H2O -> H+ + glutathione + (R)-lactate  (cytosol)
   Genes: (H_akashiwo_Contig17_108_1) or (H_akashiwo_Contig159_14_1 and H_akashiwo_Contig159_13_1)

3. (R)-lactate:ferricytochrome-c 2-oxidoreductase
   (R)-lactate + 2 an oxidized c-type cytochrome -> pyruvate + 2 a reduced c-type cytochrome + 2 H+  (cytosol)
   Genes: (H_akashiwo_Contig12_26_1 and H_akashiwo_Contig12_25_1) or (H_akashiwo_Contig108_22_1) or (H_akashiwo_Contig177_11_1)

Genes: H_akashiwo_Contig12_26_1, H_akashiwo_Contig12_25_1, H_akashiwo_Contig108_22_1, H_akashiwo_Contig177_11_1, H_akashiwo_Contig445_1_1, H_akashiwo_Contig154_13_1, H_akashiwo_Contig10_101_1, H_akashiwo_Contig601_13_1, H_akashiwo_Contig319_2_1, H_akashiwo_Contig17_108_1, H_akashiwo_Contig159_14_1, H_akashiwo_Contig159_13_1

Subsystem: PWY-5386-1